Pyridoxine 5'-phosphate biosynthesis in Glycocaulis alkaliphilus

Class: Cofactor biosynthesis. Proteins placed by automatic annotation (unreviewed entries).

Sub-pathway: pyridoxine 5'-phosphate from D-erythrose 4-phosphate
Step 4 of 5: 4-hydroxythreonine-4-phosphate dehydrogenase (EC 1.1.1.262). Genes: pdxA (X907_0819, A0A3T0E7K7)
  4-(phosphooxy)-L-threonine + NAD(+) = 3-amino-2-oxopropyl phosphate + CO2 + NADH [RHEA:32275]
Step 5 of 5: pyridoxine 5'-phosphate synthase (EC 2.6.99.2). Genes: pdxJ (X907_1695, A0A3T0EAP6)
  3-amino-2-oxopropyl phosphate + 1-deoxy-D-xylulose 5-phosphate = pyridoxine 5'-phosphate + phosphate + 2 H2O + H(+) [RHEA:15265]
